Organism: Labedella populi. Proteins placed by automatic annotation (unreviewed entries).

Sub-pathway: D-xylulose 5-phosphate from L-arabinose (bacterial route)
Step 1 of 3: L-arabinose isomerase (EC 5.3.1.4). Genes: araA (ELQ92_13670, A0A3S4A361)
  beta-L-arabinopyranose = L-ribulose [RHEA:14821]

Pathway: L-arabinose degradation via L-ribulose (carbohydrate degradation) in Labedella populi.
